Organism: Algoriphagus machipongonensis. Proteins placed by automatic annotation (unreviewed entries).

Sub-pathway: sirohydrochlorin from precorrin-2
Step 1 of 1: precorrin-2 dehydrogenase (EC 1.3.1.76). Genes: ALPR1_03330 (A3HVR9)
  precorrin-2 + NAD(+) = sirohydrochlorin + NADH + 2 H(+) [RHEA:15613]

Pathway: siroheme biosynthesis (porphyrin-containing compound metabolism) in Algoriphagus machipongonensis.
